C20 prostanoid biosynthesis in Chordaria linearis
Subsystem of phaeogem Chordaria linearis, a genome-scale metabolic model of Chordaria linearis. It holds 6 reactions and 14 genes.

reaction | equation | compartment | EC | gene rule | PMID
prostaglandin-endoperoxide synthase | a reduced two electron carrier + arachidonate + 2 dioxygen -> prostaglandin H2 + H2O + an oxidized electron carrier | cytosol | - | C_linearis_contig6_13036_1 | -
(5Z,13E)-(15S)-9alpha,11alpha-Epidioxy-15-hydroxyprosta-5,13- | prostaglandin H2 -> prostaglandin D2 | cytosol | - | (C_linearis_contig12_1828_1 and C_linearis_contig12_1827_1) or (C_linearis_contig16_3786_1) or (C_linearis_contig39_9723_1) or (C_linearis_contig37_9370_1) or (C_linearis_contig23_5823_1 and C_linearis_contig12_1828_1 and C_linearis_contig12_1827_1) or (C_linearis_contig16_3786_1 and C_linearis_contig39_9723_1 and C_linearis_contig37_9370_1) | -
(5Z,13E)-(15S)-9alpha,11alpha,15-trihydroxyprosta-5,13- | prostaglandin D2 + NADPH + H+ -> prostaglandin F2α + NADP+ | cytosol | - | C_linearis_contig17_4075_1 | -
(5Z,13E)-(15S)-9alpha,11alpha-Epidioxy-15-hydroxyprosta-5,13- | prostaglandin H2 -> prostaglandin E2 | cytosol | - | (C_linearis_contig45_10923_1) or (C_linearis_contig16_3724_1) or (C_linearis_contig17_3991_1) | -
(5Z,13E)-(15S)-9alpha,11alpha,15-trihydroxyprosta-5,13- | NADPH + prostaglandin E2 + H+ -> prostaglandin F2α + NADP+ | cytosol | - | (C_linearis_contig17_3920_1) or (C_linearis_contig1_177_1) | -
prostamide F synthase | a reduced thioredoxin + prostaglandin H2 -> an oxidized thioredoxin + prostaglandin F2α | cytosol | - | C_linearis_contig13_2554_1 | -

Genes: C_linearis_contig17_4075_1, C_linearis_contig12_1828_1, C_linearis_contig12_1827_1, C_linearis_contig16_3786_1, C_linearis_contig39_9723_1, C_linearis_contig37_9370_1, C_linearis_contig23_5823_1, C_linearis_contig45_10923_1, C_linearis_contig16_3724_1, C_linearis_contig17_3991_1, C_linearis_contig17_3920_1, C_linearis_contig1_177_1, C_linearis_contig6_13036_1, C_linearis_contig13_2554_1